Organism: Phyllostachys edulis
Source: MapMan bin assignment (PLAZA 5.0)

Genes assigned to this bin (5):
PH02Gene18043, PH02Gene20623, PH02Gene42072, PH02Gene42075, PH02Gene42076

MapMan bin: Cell cycle organisation > mitosis and meiosis > metaphase to anaphase transition > Anaphase-Promoting Complex/Cyclosome (APC/C)-dependent ubiquitination > APC/C E3 ubiquitin protein ligase complex > platform subcomplex > component APC5
Identifier: 13.3.3.1.1.1.3
Parent bin: Cell cycle organisation > mitosis and meiosis > metaphase to anaphase transition > Anaphase-Promoting Complex/Cyclosome (APC/C)-dependent ubiquitination > APC/C E3 ubiquitin protein ligase complex > platform subcomplex
